L-alanine degradation via dehydrogenase pathway in Streptococcus ferus

Class: Amino-acid degradation. Proteins placed by automatic annotation (unreviewed entries).

Sub-pathway: NH(3) and pyruvate from L-alanine
Step 1 of 1: alanine dehydrogenase (EC 1.4.1.1). Genes: ald2 (NCTC12278_00688, A0A2X3VF15)
  L-alanine + NAD(+) + H2O = pyruvate + NH4(+) + NADH + H(+) [RHEA:18405]
